One subsystem of EMBL GEMs Kerstersia gyiorum CG1, a genome-scale metabolic model of Kerstersia gyiorum CG1: 52 reactions and 25 genes.
The model file names no subsystems; reactions are grouped by the subsystem or pathway that their identifiers have in BiGG, VMH, KEGG or MetaCyc, so a group may be only a fragment of its pathway.

- Undecaprenyl-diphospho N-acetylglucosamine-N-acetylmannosaminuronate-N-acetamido-4,6-dideoxy-D-galactose [cytosol] -> Undecaprenyl-diphospho N-acetylglucosamine-N-acetylmannosaminuronate-N-acetamido-4,6-dideoxy-D-galactose [periplasm]. Enterobacterial common antigen transferase (flippase, cytoplasm to periplasm), no gene assigned.
- 2 Undecaprenyl-diphospho N-acetylglucosamine-N-acetylmannosaminuronate-N-acetamido-4,6-dideoxy-D-galactose -> (enterobacterial common antigen)x2 undecaprenyl-diphosphate + H+ + Undecaprenyl diphosphate in the periplasm. Enterobacterial common antigen polymerase (periplasm), no gene assigned.
- (enterobacterial common antigen)x2 undecaprenyl-diphosphate + Undecaprenyl-diphospho N-acetylglucosamine-N-acetylmannosaminuronate-N-acetamido-4,6-dideoxy-D-galactose -> (enterobacterial common antigen)x3 undecaprenyl-diphosphate + H+ + Undecaprenyl diphosphate in the periplasm. Enterobacterial common antigen polymerase (periplasm), no gene assigned.
- (enterobacterial common antigen)x3 undecaprenyl-diphosphate + Undecaprenyl-diphospho N-acetylglucosamine-N-acetylmannosaminuronate-N-acetamido-4,6-dideoxy-D-galactose -> (enterobacterial common antigen)x4 undecaprenyl-diphosphate + H+ + Undecaprenyl diphosphate in the periplasm. Enterobacterial common antigen polymerase (periplasm), no gene assigned.
- Core oligosaccharide lipid A + (enterobacterial common antigen)x4 undecaprenyl-diphosphate -> (enterobacterial common antigen)x4 core oligosaccharide lipid A + H+ + Undecaprenyl diphosphate in the periplasm. Enterobacterial common antigen (x4) O-antigen ligase (periplasm), encoded by ACEW7X_RS16220 [WP_083969681_1].
- (enterobacterial common antigen)x4 core oligosaccharide lipid A [periplasm] -> (enterobacterial common antigen)x4 core oligosaccharide lipid A [extracellular space]. Enterobacterial common antigen (x4) core oligosaccharide lipid A transport (periplasm to extracellular), no gene assigned.
- D-Arabinose 5-phosphate + H2O + Phosphoenolpyruvate -> 3-Deoxy-D-manno-octulosonate 8-phosphate + Phosphate in the cytosol. 3-deoxy -D-manno-octulosonic -acid 8-phosphate synthase (EC 2.5.1.55), encoded by WP_083969332.1.
- H2O + 3-Deoxy-D-manno-octulosonate 8-phosphate -> 3-Deoxy-D-manno-2-octulosonate + Phosphate in the cytosol. 3-deoxy-manno-octulosonate-8-phosphatase (EC 3.1.3.45), encoded by ACEW7X_RS01320 [WP_068371424_1].
- CTP + 3-Deoxy-D-manno-2-octulosonate -> CMP-3-deoxy-D-manno-octulosonate + Diphosphate in the cytosol. 3-deoxy-manno-octulosonate cytidylyltransferase (EC 2.7.7.38), encoded by kdsB [WP_068366450_1].
- CMP-3-deoxy-D-manno-octulosonate + 2,3,2'3'-Tetrakis(beta-hydroxymyristoyl)-D-glucosaminyl-1,6-beta-D-glucosamine 1,4'-bisphosphate -> CMP + H+ + KDO-lipid IV(A) in the cytosol. 3-deoxy-D-manno-octulosonic acid transferase (EC 2.4.99.12), encoded by ACEW7X_RS15615 [WP_068367857_1].
- CMP-3-deoxy-D-manno-octulosonate + KDO-lipid IV(A) -> CMP + H+ + KDO(2)-lipid IV(A) in the cytosol. 3-deoxy-D-manno-octulosonic acid transferase (EC 2.4.99.13), encoded by ACEW7X_RS15615 [WP_068367857_1].
- Dodecanoyl-ACP (n-C12:0ACP) + KDO(2)-lipid IV(A) -> Acyl carrier protein + KDO(2)-lipid IV(A) with laurate in the cytosol. Endotoxin Synthesis (lauroyl transferase) (EC 2.3.1.241), encoded by WP_068367467.1.
- (R)-3-Hydroxytetradecanoyl-[acyl-carrier protein] + UDP-N-acetyl-D-glucosamine <-> Acyl carrier protein + UDP-3-O-(3-hydroxytetradecanoyl)-N-acetylglucosamine in the cytosol. UDP-N-acetylglucosamine acyltransferase (EC 2.3.1.129), encoded by lpxA [WP_068372274_1] or (acpP [WP_068366772_1] and lpxA [WP_068372274_1]).
- H2O + UDP-3-O-(3-hydroxytetradecanoyl)-N-acetylglucosamine -> Acetate + UDP-3-O-(3-hydroxytetradecanoyl)-D-glucosamine in the cytosol. UDP-3-O-acetylglucosamine deacetylase (EC 3.5.1.108), encoded by lpxC [WP_068367004_1].
- (R)-3-Hydroxytetradecanoyl-[acyl-carrier protein] + UDP-3-O-(3-hydroxytetradecanoyl)-D-glucosamine -> Acyl carrier protein + H+ + UDP-2,3-bis(3-hydroxytetradecanoyl)glucosamine in the cytosol. UDP-3-O-(3-hydroxymyristoyl)glucosamine acyltransferase (EC 2.3.1.191), encoded by WP_068372279.1.
- 2,3-Bis(3-hydroxytetradecanoyl)-beta-D-glucosaminyl 1-phosphate + UDP-2,3-bis(3-hydroxytetradecanoyl)glucosamine -> H+ + Lipid A Disaccharide + UDP in the cytosol. Lipid A disaccaride synthase (EC 2.4.1.182), encoded by WP_083969657.1.
- ATP + Lipid A Disaccharide -> ADP + H+ + 2,3,2'3'-Tetrakis(beta-hydroxymyristoyl)-D-glucosaminyl-1,6-beta-D-glucosamine 1,4'-bisphosphate in the cytosol. Tetraacyldisaccharide 4'kinase (EC 2.7.1.130), encoded by WP_068368056.1.
- H2O + UDP-2,3-bis(3-hydroxytetradecanoyl)glucosamine -> 2 H+ + 2,3-Bis(3-hydroxytetradecanoyl)-beta-D-glucosaminyl 1-phosphate + UMP in the cytosol. UDP-sugar hydrolase (EC 3.6.1.54), encoded by ACEW7X_RS11790 [WP_068370347_1] or WP_083969339.1.
- KDO(2)-lipid IV(A) with laurate + Myristoyl-ACP (n-C14:0ACP) -> Acyl carrier protein + KDO(2)-lipid (A) in the cytosol. Endotoxin Synthesis (myristoyl transferase) (EC 2.3.1.243), no gene assigned.
- ADP-L-glycero-D-manno-heptose + KDO(2)-lipid (A) -> ADP + H+ + Heptosyl-kdo2-lipidA in the cytosol. Heptosyltransferase I (LPS core synthesis) (EC 2.4), encoded by WP_068367551.1.
- ADP-L-glycero-D-manno-heptose + Heptosyl-kdo2-lipidA -> ADP + H+ + Heptosyl-heptosyl-kdo2-lipidA in the cytosol. Heptosyltransferase II (LPS core synthesis) (EC 2), encoded by WP_068374138.1.
- Heptosyl-heptosyl-kdo2-lipidA + UDPglucose -> H+ + UDP + Glucosyl-heptosyl-heptosyl-kdo2-lipidA in the cytosol. Glucosyltransferase (LPS core synthesis) (glucosyl-(1->4Hep1)-heptosyl-(1->3)-heptosyl-(1->5)-kdo2-lipidA), encoded by WP_068373396.1.
- ADP-L-glycero-D-manno-heptose + Glucosyl-heptosyl-heptosyl-kdo2-lipidA -> ADP + H+ + Heptosyl-glucosyl-heptosyl-heptosyl-kdo2-lipidA in the cytosol. Heptosyltransferase (LPS core synthesis) (heptosyl-(1->3Hep2)-glucosyl-(1->4Hep1)-heptosyl-(1->3)-heptosyl-(1->5)-kdo2-lipidA), no gene assigned.
- ATP [cytosol] + H2O [cytosol] + Heptosyl-glucosyl-heptosyl-heptosyl-kdo2-lipidA [cytosol] -> ADP [cytosol] + H+ [cytosol] + Phosphate [cytosol] + Heptosyl-glucosyl-heptosyl-heptosyl-kdo2-lipidA [periplasm]. Geobacter metallireucens modelified lipid A transport via ABC system (periplasm), encoded by ACEW7X_RS05440 [WP_068369146_1].
- Undecaprenyl phosphate-4-amino-4-deoxy-L-arabinose + Heptosyl-glucosyl-heptosyl-heptosyl-kdo2-lipidA -> Undecaprenyl phosphate + 4-Amino-4-deoxy-L-arabinose modified core oligosaccharide lipid A (G. metallireducens, variant 1) in the periplasm. 4-amino-4-deoxy-L-arabinotransferase (LPS lipid A modification, periplasmic face of membrane)), no gene assigned.
- ATP [cytosol] + H2O [cytosol] + 4-Amino-4-deoxy-L-arabinose modified core oligosaccharide lipid A (G. metallireducens, variant 1) [periplasm] -> ADP [cytosol] + H+ [cytosol] + Phosphate [cytosol] + 4-Amino-4-deoxy-L-arabinose modified core oligosaccharide lipid A (G. metallireducens, variant 1) [extracellular space]. G. metallireducens core lipid A transport via ABC system (periplasm to extracellular), no gene assigned.
- Undecaprenyl phosphate [periplasm] -> Undecaprenyl phosphate [cytosol]. Undecaprenyl phosphate transport (cytoplasm to periplasm), no gene assigned.
- ATP + Heptosyl-heptosyl-kdo2-lipidA -> ADP + H+ + Phospho-heptosyl-heptosyl-kdo2-lipidA in the cytosol. LPS heptose kinase I (LPS core synthesis), no gene assigned.
- ADP-L-glycero-D-manno-heptose + Phospho-heptosyl-heptosyl-kdo2-lipidA -> ADP + H+ + Heptosyl-phospho-heptosyl-heptosyl-kdo2-lipidA in the cytosol. Heptosyltransferase III (LPS core synthesis), no gene assigned.
- ATP + Heptosyl-phospho-heptosyl-heptosyl-kdo2-lipidA -> ADP + H+ + Phospho-heptosyl-phospho-heptosyl-heptosyl-kdo2-lipidA in the cytosol. LPS heptose kinase II (LPS core synthesis), no gene assigned.
- CMP-3-deoxy-D-manno-octulosonate + Phospho-heptosyl-phospho-heptosyl-heptosyl-kdo2-lipidA -> CMP + H+ + Kdo-phospho-heptosyl-phospho-heptosyl-heptosyl-kdo2-lipidA in the cytosol. 3-deoxy-D-manno-octulosonic acid transferase III (LPS core biosynthesis), no gene assigned.
- DTDP-L-rhamnose + Kdo-phospho-heptosyl-phospho-heptosyl-heptosyl-kdo2-lipidA -> DTDP + H+ + Inner core oligosaccharide lipid A (E coli) in the cytosol. Rhamnosyltransferase I (LPS core biosynthesis), no gene assigned.
- Inner core oligosaccharide lipid A (E coli) + UDPglucose -> Glucosyl-inner core oligosaccharide lipid A + H+ + UDP in the cytosol. Glucosyltransferase I (LPS core synthesis), no gene assigned.
- Glucosyl-inner core oligosaccharide lipid A + UDPglucose -> Galactosyl-glucosyl-inner core oligosaccharide lipid A + H+ + UDP in the cytosol. Galactosyltransferase I (LPS core synthesis), encoded by WP_068367073.1.
- Galactosyl-glucosyl-inner core oligosaccharide lipid A + UDPglucose -> Glucosyl-galactosyl-glucosyl-inner core oligosaccharide lipid A + H+ + UDP in the cytosol. Glucosyltransferase II (LPS core synthesis), no gene assigned.
- Glucosyl-galactosyl-glucosyl-inner core oligosaccharide lipid A + UDPglucose -> Glucosyl-glucosyl-galactosyl-glucosyl-inner core oligosaccharide lipid A + H+ + UDP in the cytosol. Glucosyltransferase III (LPS core synthesis), no gene assigned.
- ADP-L-glycero-D-manno-heptose + Glucosyl-glucosyl-galactosyl-glucosyl-inner core oligosaccharide lipid A -> ADP + Core oligosaccharide lipid A + H+ in the cytosol. Heptosyltransferase IV (LPS core synthesis) (EC 2.4.1.56), no gene assigned.
- ATP [cytosol] + Core oligosaccharide lipid A [cytosol] + H2O [cytosol] -> ADP [cytosol] + H+ [cytosol] + Phosphate [cytosol] + Core oligosaccharide lipid A [periplasm]. Core oligosaccharide lipid A transport via ABC system (periplasm), encoded by WP_068374135.1.
- ATP [cytosol] + H2O [cytosol] + KDO(2)-lipid (A) [cytosol] -> ADP [cytosol] + H+ [cytosol] + Phosphate [cytosol] + KDO(2)-lipid (A) [periplasm]. Lipid A transport via ABC system (periplasm), encoded by ACEW7X_RS05440 [WP_068369146_1] or WP_068374135.1.
- KDO(2)-lipid (A) [periplasm] -> KDO(2)-lipid (A) [extracellular space]. Lipid A transport via vector (periplasm to extracellular), no gene assigned.
- Cis-hexadec-9-enoyl-[acyl-carrier protein] (n-C16:1) + KDO(2)-lipid IV(A) -> Acyl carrier protein + KDO(2)-lipid IV(A) with palmitoleoyl in the cytosol. Endotoxin Synthesis (palmitoleoyl ACP), encoded by WP_068367467.1.
- KDO(2)-lipid IV(A) with palmitoleoyl + Myristoyl-ACP (n-C14:0ACP) -> Acyl carrier protein + Cold adapted KDO(2)-lipid (A) in the cytosol. Endotoxin Synthesis (myristoyl transferase), no gene assigned.
- ATP [cytosol] + H2O [cytosol] + Cold adapted KDO(2)-lipid (A) [cytosol] -> ADP [cytosol] + H+ [cytosol] + Phosphate [cytosol] + Cold adapted KDO(2)-lipid (A) [periplasm]. Lipid (cold) A transport via ABC system (periplasm), encoded by WP_068374135.1.
- Cold adapted KDO(2)-lipid (A) [periplasm] -> Cold adapted KDO(2)-lipid (A) [extracellular space]. Cold lipid A transport via vector (periplasm to extracellular), no gene assigned.
- Sedoheptulose 7-phosphate -> D-Glycero-D-manno-heptose 7-phosphate in the cytosol. Sedoheptulose 7-phosphate isomerase (EC 5.3.1.28), encoded by ACEW7X_RS15175 [WP_068367825_1] or ACEW7X_RS01215 [WP_068371475_1].
- ATP + D-Glycero-D-manno-heptose 7-phosphate -> ADP + D-Glycero-D-manno-heptose 1,7-bisphosphate + H+ in the cytosol. D-glycero-D-manno-heptose 7-phosphate kinase, encoded by rfaE1 [WP_068366475_1] or rfaE2 [WP_068367343_1].
- D-Glycero-D-manno-heptose 1,7-bisphosphate + H2O -> D-Glycero-D-manno-heptose 1-phosphate + Phosphate in the cytosol. D-glycero-D-manno-heptose 1,7-bisphosphate phosphatase, no gene assigned.
- ATP + D-Glycero-D-manno-heptose 1-phosphate + H+ -> ADP-D-glycero-D-manno-heptose + Diphosphate in the cytosol. D-glycero-D-manno-hepose 1-phosphate adenyltransferase (EC 2.7.7.70), encoded by rfaE1 [WP_068366475_1] or rfaE2 [WP_068367343_1].
- ADP-D-glycero-D-manno-heptose -> ADP-L-glycero-D-manno-heptose in the cytosol. ADP-D-glycero-D-manno-heptose epimerase (EC 5.1.3.20), no gene assigned.
- Nicotinamide adenine dinucleotide + UDP-D-glucuronate -> CO2 + Nicotinamide adenine dinucleotide - reduced + UDP-4-keto-pyranose in the cytosol. UDP-glucuronate C-4'' decarboxylase (EC 1.1.1.305), no gene assigned.
- L-Glutamate + UDP-4-keto-pyranose <-> 2-Oxoglutarate + Uridine 5''-diphospho-{beta}-4-deoxy-4-amino-L-arabinose in the cytosol. UDP-4''-ketopentose:UDP-4-amino-4-deoxy-L-arabinose aminotransferase (EC 2.6.1.87), encoded by WP_068369730.1.
- Undecaprenyl phosphate-4-amino-4-deoxy-L-arabinose [cytosol] -> Undecaprenyl phosphate-4-amino-4-deoxy-L-arabinose [periplasm]. Transport (cytoplasm to periplasm), no gene assigned.

Subsystem: Lipopolysaccharide Biosynthesis / Recycling